Organism: Chenopodium quinoa
Source: MapMan bin assignment (MapMan store resource 546)

Pyruvate decarboxylase (4):
aur62031145-ra, aur62010449-ra, aur62030465-ra, aur62036556-ra

Alcohol dehydrogenase (4):
aur62008886-ra, aur62013484-ra, aur62026788-ra, aur62031822-ra

Aldehyde dehydrogenase (6):
aur62005362-ra, aur62005363-ra, aur62008237-ra, aur62014017-ra, aur62014018-ra, aur62030989-ra

MapMan bin: Carbohydrate metabolism > fermentation > acetic acid biosynthesis
Identifier: 3.11.1
Parent bin: Carbohydrate metabolism > fermentation
Child terms with annotated genes: Carbohydrate metabolism > fermentation > acetic acid biosynthesis > pyruvate decarboxylase (PDC) (4); Carbohydrate metabolism > fermentation > acetic acid biosynthesis > alcohol dehydrogenase (ADH) (4); Carbohydrate metabolism > fermentation > acetic acid biosynthesis > aldehyde dehydrogenase (ALDH2B) (6)
